# Lysine degradation - Desulfurobacterium thermolithotrophum
KEGG pathway dte00310
Organism: Desulfurobacterium thermolithotrophum (Prokaryotes > Bacteria > Aquificota > Desulfurobacterium)
Derived from the reference map by orthology, which does not show that the pathway is active here.
Only part of this genome's gene assignments is listed here.
Class: Metabolism > Amino acid metabolism

## Reactions
* L-Lysine <=> (3S)-3,6-Diaminohexanoate (R00461, EC 5.4.3.2). Catalysed by lysine 2,3-aminomutase: Dester_0538.
